# CACNB1
Organism: Homo sapiens
Evidence: text mining, prediction, high-throughput screens or automatic expansion of pathway diagrams; not curated as such by hand
Identifier: Q02641
Protein name: Voltage-dependent L-type calcium channel subunit beta-1

Text-mined or predicted regulation:
EGF (Pro-epidermal growth factor) acts on CACNB1 [BEL-Large-Corpus; PMID 17081983]
Transcription factors without a cited paper, each regulates transcription of CACNB1: CEBPA, CTCF, EGR1, ESR1, FOS, STAT1, VDR [PAZAR, DoRothEA confidence D]; E2F1 [JASPAR, PAZAR, DoRothEA confidence C]; MYC [RegNetwork, TRED, DoRothEA confidence D]
Phosphorylation at Thr418 by EGF [BEL-Large-Corpus; PMID 17081983]